MapMan bin: Protein biosynthesis > aminoacyl-tRNA synthetase activities > phenylalanine-tRNA ligase heterodimer > subunit beta
Species: Quercus lobata
Database: MapMan bin assignment (PLAZA 5.0)
Identifier: 17.2.16.2
Parent bin: Protein biosynthesis > aminoacyl-tRNA synthetase activities > phenylalanine-tRNA ligase heterodimer

Genes assigned to this bin (2):
- LOC115963647 (tRNA synthetase beta subunit family protein)
- QL10p029183
